EMBL GEMs Syntrophobacter fumaroxidans MPOB: Cell Envelope Biosynthesis
Organism: Syntrophobacter fumaroxidans MPOB
113 reactions and 45 genes.
The model file names no subsystems; reactions are grouped by the subsystem or pathway that their identifiers have in BiGG, VMH, KEGG or MetaCyc, so a group may be only a fragment of its pathway.

1. 3-oxoacyl-[acyl-carrier-protein] reductase (n-C4:0) (3OAR40), EC 1.1.1.100
   Acetoacetyl-ACP + H+ + NADPH <-> (3R)-3-Hydroxyacyl-[acyl-carrier protein] + NADP+  (cytosol)
   Genes: WP_011698236.1 or WP_083764145.1

2. 3-hydroxyacyl-[acyl-carrier-protein] dehydratase (n-C4:0) (3HAD40), EC 4.2.1.58
   (3R)-3-Hydroxyacyl-[acyl-carrier protein] -> But-2-enoyl-[acyl-carrier protein] + H2O  (cytosol)
   Genes: WP_011699475.1 or WP_011700543.1

3. Enoyl-[acyl-carrier-protein] reductase (NADH) (n-C4:0) (EAR40x), EC 2.3.1.-
   But-2-enoyl-[acyl-carrier protein] + H+ + NADH -> Butyryl-ACP (n-C4:0ACP) + NAD+  (cytosol)

4. 3-oxoacyl-[acyl-carrier-protein] synthase (n-C6:0) (3OAS60), EC 2.3.1.86
   Butyryl-ACP (n-C4:0ACP) + H+ + Malonyl-[acyl-carrier protein] -> 3-Oxohexanoyl-[acyl-carrier protein] + Acyl carrier protein + CO2  (cytosol)
   Genes: WP_011696989.1 or WP_011698237.1 or WP_011699476.1 or WP_041441044.1

5. 3-oxoacyl-[acyl-carrier-protein] reductase (n-C6:0) (3OAR60), EC 2.3.1.86
   3-Oxohexanoyl-[acyl-carrier protein] + H+ + NADPH <-> (R)-3-Hydroxyhexanoyl-[acyl-carrier protein] + NADP+  (cytosol)
   Genes: WP_011698236.1 or WP_083764145.1

6. 3-hydroxyacyl-[acyl-carrier-protein] dehydratase (n-C6:0) (3HAD60), EC 4.2.1.59
   (R)-3-Hydroxyhexanoyl-[acyl-carrier protein] -> H2O + Trans-Hex-2-enoyl-[acyl-carrier protein]  (cytosol)
   Genes: WP_011699475.1 or WP_011700543.1

7. Enoyl-[acyl-carrier-protein] reductase (NADH) (n-C6:0) (EAR60x), EC 2.3.1.-
   H+ + NADH + Trans-Hex-2-enoyl-[acyl-carrier protein] -> Hexanoyl-ACP (n-C6:0ACP) + NAD+  (cytosol)

8. 3-oxoacyl-[acyl-carrier-protein] synthase (n-C8:0) (3OAS80), EC 2.3.1.86
   H+ + Hexanoyl-ACP (n-C6:0ACP) + Malonyl-[acyl-carrier protein] -> 3-Oxooctanoyl-[acyl-carrier protein] + Acyl carrier protein + CO2  (cytosol)
   Genes: WP_011696989.1 or WP_011698237.1 or WP_011699476.1 or WP_041441044.1

9. 3-oxoacyl-[acyl-carrier-protein] reductase (n-C8:0) (3OAR80), EC 2.3.1.86
   3-Oxooctanoyl-[acyl-carrier protein] + H+ + NADPH <-> (R)-3-Hydroxyoctanoyl-[acyl-carrier protein] + NADP+  (cytosol)
   Genes: WP_011698236.1 or WP_083764145.1

10. 3-hydroxyacyl-[acyl-carrier-protein] dehydratase (n-C8:0) (3HAD80), EC 4.2.1.59
   (R)-3-Hydroxyoctanoyl-[acyl-carrier protein] -> H2O + Trans-Oct-2-enoyl-[acyl-carrier protein]  (cytosol)
   Genes: WP_011699475.1 or WP_011700543.1

11. Enoyl-[acyl-carrier-protein] reductase (NADH) (n-C8:0) (EAR80x), EC 2.3.1.-
   H+ + NADH + Trans-Oct-2-enoyl-[acyl-carrier protein] -> NAD+ + Octanoyl-ACP (n-C8:0ACP)  (cytosol)

12. 3-oxoacyl-[acyl-carrier-protein] synthase (n-C10:0) (3OAS100), EC 2.3.1.86
   H+ + Malonyl-[acyl-carrier protein] + Octanoyl-ACP (n-C8:0ACP) -> 3-Oxodecanoyl-[acyl-carrier protein] + Acyl carrier protein + CO2  (cytosol)
   Genes: WP_011696989.1 or WP_011698237.1 or WP_011699476.1 or WP_041441044.1

13. 3-oxoacyl-[acyl-carrier-protein] reductase (n-C10:0) (3OAR100), EC 2.3.1.86
   3-Oxodecanoyl-[acyl-carrier protein] + H+ + NADPH <-> (R)-3-Hydroxydecanoyl-[acyl-carrier protein] + NADP+  (cytosol)
   Genes: WP_011698236.1 or WP_083764145.1

14. 3-hydroxyacyl-[acyl-carrier-protein] dehydratase (n-C10:0) (3HAD100), EC 4.2.1.59
   (R)-3-Hydroxydecanoyl-[acyl-carrier protein] -> H2O + Trans-Dec-2-enoyl-[acyl-carrier protein]  (cytosol)
   Genes: WP_011699475.1 or WP_011700543.1

15. Trans-2-decenoyl-ACP isomerase (T2DECAI)
   Trans-Dec-2-enoyl-[acyl-carrier protein] <-> Cis-dec-3-enoyl-[acyl-carrier protein] (n-C10:1)  (cytosol)
   Genes: WP_011700543.1

16. 3-oxoacyl-[acyl-carrier-protein] synthase (n-C12:1) (3OAS121), EC 2.3.1.41
   Cis-dec-3-enoyl-[acyl-carrier protein] (n-C10:1) + H+ + Malonyl-[acyl-carrier protein] -> 3-oxo-cis-dodec-5-enoyl-[acyl-carrier protein] + Acyl carrier protein + CO2  (cytosol)
   Genes: WP_011696989.1 or WP_011698237.1 or WP_041441044.1

17. 3-oxoacyl-[acyl-carrier-protein] reductase (n-C12:1) (3OAR121), EC 1.1.1.100
   3-oxo-cis-dodec-5-enoyl-[acyl-carrier protein] + H+ + NADPH -> (R)-3-hydroxy-cis-dodec-5-enoyl-[acyl-carrier protein] + NADP+  (cytosol)
   Genes: WP_011698236.1 or WP_083764145.1

18. 3-hydroxyacyl-[acyl-carrier-protein] dehydratase (n-C12:1) (3HAD121), EC 4.2.1.61
   (R)-3-hydroxy-cis-dodec-5-enoyl-[acyl-carrier protein] -> H2O + Trans-3-cis-5-dodecenoyl-[acyl-carrier protein]  (cytosol)
   Genes: WP_011699475.1 or WP_011700543.1

19. Enoyl-[acyl-carrier-protein] reductase (NADPH) (n-C12:1) (EAR121y), EC 1.3.1.10
   H+ + NADPH + Trans-3-cis-5-dodecenoyl-[acyl-carrier protein] -> Cis-dodec-5-enoyl-[acyl-carrier protein] (n-C12:1) + NADP+  (cytosol)

20. 3-oxoacyl-[acyl-carrier-protein] synthase (n-C14:1) (3OAS141), EC 2.3.1.41
   Cis-dodec-5-enoyl-[acyl-carrier protein] (n-C12:1) + H+ + Malonyl-[acyl-carrier protein] -> 3-oxo-cis-myristol-7-eoyl-[acyl-carrier protein] + Acyl carrier protein + CO2  (cytosol)
   Genes: WP_011696989.1 or WP_011698237.1 or WP_041441044.1

21. 3-oxoacyl-[acyl-carrier-protein] reductase (n-C14:1) (3OAR141), EC 1.1.1.100
   3-oxo-cis-myristol-7-eoyl-[acyl-carrier protein] + H+ + NADPH -> (R)-3-hydroxy-cis-myristol-7-eoyl-[acyl-carrier protein] + NADP+  (cytosol)
   Genes: WP_011698236.1 or WP_083764145.1

22. 3-hydroxyacyl-[acyl-carrier-protein] dehydratase (n-C14:1) (3HAD141), EC 4.2.1.61
   (R)-3-hydroxy-cis-myristol-7-eoyl-[acyl-carrier protein] -> H2O + Trans-3-cis-7-myristoleoyl-[acyl-carrier protein]  (cytosol)
   Genes: WP_011699475.1 or WP_011700543.1

23. Enoyl-[acyl-carrier-protein] reductase (NADPH) (n-C14:1) (EAR141y), EC 1.3.1.10
   H+ + NADPH + Trans-3-cis-7-myristoleoyl-[acyl-carrier protein] -> NADP+ + Cis-tetradec-7-enoyl-[acyl-carrier protein] (n-C14:1)  (cytosol)

24. 3-oxoacyl-[acyl-carrier-protein] synthase (n-C16:1) (3OAS161), EC 2.3.1.41
   H+ + Malonyl-[acyl-carrier protein] + Cis-tetradec-7-enoyl-[acyl-carrier protein] (n-C14:1) -> 3-oxo-cis-palm-9-eoyl-[acyl-carrier protein] + Acyl carrier protein + CO2  (cytosol)
   Genes: WP_011696989.1 or WP_011698237.1 or WP_041441044.1

25. 3-oxoacyl-[acyl-carrier-protein] reductase (n-C16:1) (3OAR161), EC 1.1.1.100
   3-oxo-cis-palm-9-eoyl-[acyl-carrier protein] + H+ + NADPH -> (R)-3-hydroxy-cis-palm-9-eoyl-[acyl-carrier protein] + NADP+  (cytosol)
   Genes: WP_011698236.1 or WP_083764145.1

26. 3-hydroxyacyl-[acyl-carrier-protein] dehydratase (n-C16:1) (3HAD161), EC 4.2.1.61
   (R)-3-hydroxy-cis-palm-9-eoyl-[acyl-carrier protein] -> H2O + Trans-3-cis-9-palmitoleoyl-[acyl-carrier protein]  (cytosol)
   Genes: WP_011699475.1 or WP_011700543.1

27. Enoyl-[acyl-carrier-protein] reductase (NADH) (n-C16:1) (EAR161x), EC 1.3.1.9
   H+ + NADH + Trans-3-cis-9-palmitoleoyl-[acyl-carrier protein] -> Cis-hexadec-9-enoyl-[acyl-carrier protein] (n-C16:1) + NAD+  (cytosol)

28. 3-oxoacyl-[acyl-carrier-protein] synthase (n-C18:1) (3OAS181), EC 2.3.1.179
   H+ + Cis-hexadec-9-enoyl-[acyl-carrier protein] (n-C16:1) + Malonyl-[acyl-carrier protein] -> 3-oxo-cis-vacc-11-enoyl-[acyl-carrier protein] + Acyl carrier protein + CO2  (cytosol)
   Genes: WP_011696989.1 or WP_011698237.1 or WP_041441044.1

29. 3-oxoacyl-[acyl-carrier-protein] reductase (n-C18:1) (3OAR181), EC 1.1.1.100
   3-oxo-cis-vacc-11-enoyl-[acyl-carrier protein] + H+ + NADPH -> (R)-3-hydroxy-cis-vacc-11-enoyl-[acyl-carrier protein] + NADP+  (cytosol)
   Genes: WP_011698236.1 or WP_083764145.1

30. 3-hydroxyacyl-[acyl-carrier-protein] dehydratase (n-C18:1) (3HAD181), EC 4.2.1.61
   (R)-3-hydroxy-cis-vacc-11-enoyl-[acyl-carrier protein] -> H2O + Trans-3-cis-11-vacceoyl-[acyl-carrier protein]  (cytosol)
   Genes: WP_011699475.1 or WP_011700543.1

31. Enoyl-[acyl-carrier-protein] reductase (NADPH) (n-C18:1) (EAR181y), EC 1.3.1.10
   H+ + NADPH + Trans-3-cis-11-vacceoyl-[acyl-carrier protein] -> NADP+ + Cis-octadec-11-enoyl-[acyl-carrier protein] (n-C18:1)  (cytosol)

32. Acyl-[acyl-carrier-protein] synthetase (n-C14:0) (AACPS1), EC 6.2.1.20
   Acyl carrier protein + ATP + Tetradecanoate (n-C14:0) -> AMP + Myristoyl-ACP (n-C14:0ACP) + Diphosphate  (cytosol)
   Genes: WP_083764015.1

33. 3-oxoacyl-[acyl-carrier-protein] synthase (n-C16:0) (3OAS160), EC 2.3.1.86
   H+ + Malonyl-[acyl-carrier protein] + Myristoyl-ACP (n-C14:0ACP) -> 3-Oxohexadecanoyl-[acyl-carrier protein] + Acyl carrier protein + CO2  (cytosol)
   Genes: WP_011696989.1 or WP_011698237.1 or WP_011699476.1 or WP_041441044.1

34. 3-oxoacyl-[acyl-carrier-protein] reductase (n-C16:0) (3OAR160), EC 2.3.1.86
   3-Oxohexadecanoyl-[acyl-carrier protein] + H+ + NADPH <-> R-3-hydroxypalmitoyl-[acyl-carrier protein] + NADP+  (cytosol)
   Genes: WP_011698236.1 or WP_083764145.1

35. 3-hydroxyacyl-[acyl-carrier-protein] dehydratase (n-C16:0) (3HAD160), EC 4.2.1.59
   R-3-hydroxypalmitoyl-[acyl-carrier protein] -> H2O + Trans-Hexadec-2-enoyl-[acyl-carrier protein]  (cytosol)
   Genes: WP_011699475.1 or WP_011700543.1

36. Enoyl-[acyl-carrier-protein] reductase (NADH) (n-C16:0) (EAR160x), EC 1.3.1.9
   H+ + NADH + Trans-Hexadec-2-enoyl-[acyl-carrier protein] -> NAD+ + Palmitoyl-ACP (n-C16:0ACP)  (cytosol)

37. 3-oxoacyl-[acyl-carrier-protein] synthase (n-C18:0) (3OAS180), EC 2.3.1.41
   H+ + Malonyl-[acyl-carrier protein] + Palmitoyl-ACP (n-C16:0ACP) -> 3-Oxooctadecanoyl-[acyl-carrier protein] + Acyl carrier protein + CO2  (cytosol)
   Genes: WP_011696989.1 or WP_011698237.1 or WP_041441044.1

38. 3-oxoacyl-[acyl-carrier-protein] reductase (n-C18:0) (3OAR180), EC 1.1.1.100
   3-Oxooctadecanoyl-[acyl-carrier protein] + H+ + NADPH <-> (R)-3-Hydroxyoctadecanoyl-[acyl-carrier protein] + NADP+  (cytosol)
   Genes: WP_011698236.1 or WP_083764145.1

39. 3-hydroxyacyl-[acyl-carrier-protein] dehydratase (n-C18:0) (3HAD180), EC 4.2.1.61
   (R)-3-Hydroxyoctadecanoyl-[acyl-carrier protein] -> H2O + Trans-octadec-2-enoyl-[acyl-carrier protein]  (cytosol)
   Genes: WP_011699475.1 or WP_011700543.1

40. Enoyl-[acyl-carrier-protein] reductase (NADPH) (n-C18:0) (EAR180y), EC 1.3.1.10
   H+ + NADPH + Trans-octadec-2-enoyl-[acyl-carrier protein] -> NADP+ + Octadecanoyl-ACP (n-C18:0ACP)  (cytosol)

41. Acyl-[acyl-carrier-protein] synthetase  (n-C14:1) (AACPS2), EC 6.2.1.20
   Acyl carrier protein + ATP + Tetradecenoate (n-C14:1) -> AMP + Diphosphate + Cis-tetradec-7-enoyl-[acyl-carrier protein] (n-C14:1)  (cytosol)
   Genes: WP_083764015.1

42. Acyl-[acyl-carrier-protein] synthetase  (n-C16:0) (AACPS3), EC 6.2.1.20
   Acyl carrier protein + ATP + Hexadecanoate (n-C16:0) -> AMP + Palmitoyl-ACP (n-C16:0ACP) + Diphosphate  (cytosol)
   Genes: WP_083764015.1

43. Acyl-[acyl-carrier-protein] synthetase  (n-C16:1) (AACPS4)
   Acyl carrier protein + ATP + Hexadecenoate (n-C16:1) -> AMP + Cis-hexadec-9-enoyl-[acyl-carrier protein] (n-C16:1) + Diphosphate  (cytosol)
   Genes: WP_083764015.1

44. Acyl-[acyl-carrier-protein] synthetase  (n-C18:1) (AACPS5)
   Acyl carrier protein + ATP + Octadecenoate (n-C18:1) -> AMP + Cis-octadec-11-enoyl-[acyl-carrier protein] (n-C18:1) + Diphosphate  (cytosol)
   Genes: WP_083764015.1

45. Acyl-[acyl-carrier-protein] synthetase  (n-C18:0) (AACPS6), EC 6.2.1.20
   Acyl carrier protein + ATP + Octadecanoate (n-C18:0) -> AMP + Octadecanoyl-ACP (n-C18:0ACP) + Diphosphate  (cytosol)
   Genes: WP_083764015.1

46. Acyl-[acyl-carrier-protein] synthetase  (n-C12:0) (AACPS7), EC 6.2.1.
   Acyl carrier protein + ATP + Dodecanoate (n-C12:0) -> AMP + Dodecanoyl-ACP (n-C12:0ACP) + Diphosphate  (cytosol)
   Genes: WP_083764015.1

47. 3-oxoacyl-[acyl-carrier-protein] synthase (n-C14:0) (3OAS140), EC 2.3.1.86
   Dodecanoyl-ACP (n-C12:0ACP) + H+ + Malonyl-[acyl-carrier protein] -> 3-Oxotetradecanoyl-[acyl-carrier protein] + Acyl carrier protein + CO2  (cytosol)
   Genes: WP_011696989.1 or WP_011698237.1 or WP_011699476.1 or WP_041441044.1

48. 3-oxoacyl-[acyl-carrier-protein] reductase (n-C14:0) (3OAR140), EC 2.3.1.86
   3-Oxotetradecanoyl-[acyl-carrier protein] + H+ + NADPH <-> (R)-3-Hydroxytetradecanoyl-[acyl-carrier protein] + NADP+  (cytosol)
   Genes: WP_011698236.1 or WP_083764145.1

49. 3-hydroxyacyl-[acyl-carrier-protein] dehydratase (n-C14:0) (3HAD140), EC 4.2.1.59
   (R)-3-Hydroxytetradecanoyl-[acyl-carrier protein] -> H2O + Trans-Tetradec-2-enoyl-[acyl-carrier protein]  (cytosol)
   Genes: WP_011699475.1 or WP_011700543.1

50. Enoyl-[acyl-carrier-protein] reductase (NADH) (n-C14:0) (EAR140x), EC 2.3.1.-
   H+ + NADH + Trans-Tetradec-2-enoyl-[acyl-carrier protein] -> Myristoyl-ACP (n-C14:0ACP) + NAD+  (cytosol)

51. Acyl-[acyl-carrier-protein] synthetase  (n-C10:0) (AACPS8), EC 6.2.1.20
   Acyl carrier protein + ATP + Decanoate (n-C10:0) -> AMP + Decanoyl-ACP (n-C10:0ACP) + Diphosphate  (cytosol)
   Genes: WP_083764015.1

52. 3-oxoacyl-[acyl-carrier-protein] synthase (n-C12:0) (3OAS120), EC 2.3.1.86
   Decanoyl-ACP (n-C10:0ACP) + H+ + Malonyl-[acyl-carrier protein] -> 3-Oxododecanoyl-[acyl-carrier protein] + Acyl carrier protein + CO2  (cytosol)
   Genes: WP_011696989.1 or WP_011698237.1 or WP_011699476.1 or WP_041441044.1

53. 3-oxoacyl-[acyl-carrier-protein] reductase (n-C12:0) (3OAR120), EC 2.3.1.86
   3-Oxododecanoyl-[acyl-carrier protein] + H+ + NADPH <-> (R)-3-Hydroxydodecanoyl-[acyl-carrier protein] + NADP+  (cytosol)
   Genes: WP_011698236.1 or WP_083764145.1

54. 3-hydroxyacyl-[acyl-carrier-protein] dehydratase (n-C12:0) (3HAD120), EC 4.2.1.59
   (R)-3-Hydroxydodecanoyl-[acyl-carrier protein] -> H2O + Trans-Dodec-2-enoyl-[acyl-carrier protein]  (cytosol)
   Genes: WP_011699475.1 or WP_011700543.1

55. Enoyl-[acyl-carrier-protein] reductase (NADH) (n-C12:0) (EAR120x), EC 2.3.1.-
   H+ + NADH + Trans-Dodec-2-enoyl-[acyl-carrier protein] -> Dodecanoyl-ACP (n-C12:0ACP) + NAD+  (cytosol)

56. Acyl-[acyl-carrier-protein] synthetase  (n-C8:0) (AACPS9), EC 6.2.1.
   Acyl carrier protein + ATP + Octanoate (n-C8:0) -> AMP + Octanoyl-ACP (n-C8:0ACP) + Diphosphate  (cytosol)
   Genes: WP_083764015.1

57. D-alanine-D-alanine ligase (reversible) (ALAALAr), EC 6.3.2.4
   2 D-Alanine + ATP <-> ADP + D-Alanyl-D-alanine + H+ + Phosphate  (cytosol)
   Genes: WP_011697583.1 or WP_011697584.1 or WP_011700880.1

58. UDP-N-acetylmuramoyl-L-alanyl-D-glutamyl-meso-2,6-diaminopimeloyl-D-alanyl-D-alanine synthetase (UGMDDS), EC 6.3.2.10
   D-Alanyl-D-alanine + ATP + UDP-N-acetylmuramoyl-L-alanyl-D-gamma-glutamyl-meso-2,6-diaminopimelate -> ADP + H+ + Phosphate + UDP-N-acetylmuramoyl-L-alanyl-D-glutamyl-meso-2,6-diaminopimeloyl-D-alanyl-D-alanine  (cytosol)
   Genes: WP_011700263.1

59. Phospho-N-acetylmuramoyl-pentapeptide-transferase (meso-2,6-diaminopimelate) (PAPPT3), EC 2.7.8.13
   Undecaprenyl phosphate + UDP-N-acetylmuramoyl-L-alanyl-D-glutamyl-meso-2,6-diaminopimeloyl-D-alanyl-D-alanine -> Undecaprenyl-diphospho-N-acetylmuramoyl-L-alanyl-D-glutamyl-meso-2,6-diaminopimeloyl-D-alanyl-D-alanine + UMP  (cytosol)
   Genes: WP_011699600.1

60. UDP-N-acetylglucosamine-N-acetylmuramyl-(pentapeptide)pyrophosphoryl-undecaprenol N-acetylglucosamine transferase (UAGPT3), EC 2.4.1.227
   UDP-N-acetyl-D-glucosamine + Undecaprenyl-diphospho-N-acetylmuramoyl-L-alanyl-D-glutamyl-meso-2,6-diaminopimeloyl-D-alanyl-D-alanine -> H+ + Undecaprenyl-diphospho-N-acetylmuramoyl-(N-acetylglucosamine)-L-ala-D-glu-meso-2,6-diaminopimeloyl-D-ala-D-ala + UDP  (cytosol)
   Genes: WP_041440614.1

61. Fatty-acid-CoA ligase (decanoate transport via vectoral Co-A coupling) (FACOAL100t2pp)
   ATP [cytosol] + CoA [cytosol] + Decanoate (n-C10:0) [periplasm] + H+ [periplasm] -> AMP [cytosol] + Decanoyl-CoA (n-C10:0CoA) [cytosol] + H+ [cytosol] + Diphosphate [cytosol]
   Genes: WP_011697985.1 or WP_011698221.1

62. Fatty-acid-CoA thioesterase (decanoate) (FACOAE100), EC 3.1.2.2
   Decanoyl-CoA (n-C10:0CoA) + H2O -> CoA + Decanoate (n-C10:0) + H+  (cytosol)

63. Fatty-acid-CoA ligase (dodecanoate transport via vectoral Co-A coupling) (FACOAL120t2pp)
   ATP [cytosol] + CoA [cytosol] + Dodecanoate (n-C12:0) [periplasm] + H+ [periplasm] -> AMP [cytosol] + Dodecanoyl-CoA (n-C12:0CoA) [cytosol] + H+ [cytosol] + Diphosphate [cytosol]
   Genes: WP_011697985.1 or WP_011698221.1

64. Fatty-acid-CoA thioesterase (dodecanoate) (FACOAE120), EC 3.1.2.2
   Dodecanoyl-CoA (n-C12:0CoA) + H2O -> CoA + Dodecanoate (n-C12:0) + H+  (cytosol)

65. Fatty-acid-CoA ligase (tetradecanoate transport via vectoral Co-A coupling) (FACOAL140t2pp)
   ATP [cytosol] + CoA [cytosol] + H+ [periplasm] + Tetradecanoate (n-C14:0) [periplasm] -> AMP [cytosol] + H+ [cytosol] + Diphosphate [cytosol] + Tetradecanoyl-CoA (n-C14:0CoA) [cytosol]
   Genes: WP_011697985.1 or WP_011698221.1

66. Fatty-acid-CoA thioesterase (tetradecanoate) (FACOAE140), EC 3.1.2.2
   H2O + Tetradecanoyl-CoA (n-C14:0CoA) -> CoA + H+ + Tetradecanoate (n-C14:0)  (cytosol)

67. Fatty-acid-CoA ligase (tetradecenoate transport via vectoral Co-A coupling) (FACOAL141t2pp)
   ATP [cytosol] + CoA [cytosol] + H+ [periplasm] + Tetradecenoate (n-C14:1) [periplasm] -> AMP [cytosol] + H+ [cytosol] + Diphosphate [cytosol] + Tetradecenoyl-CoA (n-C14:1CoA) [cytosol]
   Genes: WP_011697985.1 or WP_011698221.1

68. Fatty-acid-CoA thioesterase (tetradecenoate) (FACOAE141)
   H2O + Tetradecenoyl-CoA (n-C14:1CoA) -> CoA + H+ + Tetradecenoate (n-C14:1)  (cytosol)

69. Fatty-acid-CoA ligase (hexadecanoate transport via vectoral Co-A coupling) (FACOAL160t2pp)
   ATP [cytosol] + CoA [cytosol] + H+ [periplasm] + Hexadecanoate (n-C16:0) [periplasm] -> AMP [cytosol] + H+ [cytosol] + Palmitoyl-CoA (n-C16:0CoA) [cytosol] + Diphosphate [cytosol]
   Genes: WP_011697985.1 or WP_011698221.1

70. Fatty-acid-CoA thioesterase (hexadecanoate) (FACOAE160), EC 3.1.2.22
   H2O + Palmitoyl-CoA (n-C16:0CoA) -> CoA + H+ + Hexadecanoate (n-C16:0)  (cytosol)

71. Fatty-acid-CoA ligase (hexadecenoate transport via vectoral Co-A coupling) (FACOAL161t2pp)
   ATP [cytosol] + CoA [cytosol] + H+ [periplasm] + Hexadecenoate (n-C16:1) [periplasm] -> AMP [cytosol] + H+ [cytosol] + Hexadecenoyl-CoA (n-C16:1CoA) [cytosol] + Diphosphate [cytosol]
   Genes: WP_011697985.1 or WP_011698221.1

72. Fatty-acid-CoA thioesterase (hexadecenoate) (FACOAE161)
   H2O + Hexadecenoyl-CoA (n-C16:1CoA) -> CoA + H+ + Hexadecenoate (n-C16:1)  (cytosol)

73. Fatty-acid-CoA ligase (octadecanoate transport via vectoral Co-A coupling) (FACOAL180t2pp)
   ATP [cytosol] + CoA [cytosol] + H+ [periplasm] + Octadecanoate (n-C18:0) [periplasm] -> AMP [cytosol] + H+ [cytosol] + Diphosphate [cytosol] + Stearoyl-CoA (n-C18:0CoA) [cytosol]
   Genes: WP_011697985.1 or WP_011698221.1

74. Fatty-acid-CoA ligase (octadecenoate transport via vectoral Co-A coupling) (FACOAL181t2pp)
   ATP [cytosol] + CoA [cytosol] + H+ [periplasm] + Octadecenoate (n-C18:1) [periplasm] -> AMP [cytosol] + H+ [cytosol] + Octadecenoyl-CoA (n-C18:1CoA) [cytosol] + Diphosphate [cytosol]
   Genes: WP_011697985.1 or WP_011698221.1

75. Fatty-acid-CoA ligase (hexanoate transport via vectoral Co-A coupling) (FACOAL60t2pp)
   ATP [cytosol] + CoA [cytosol] + H+ [periplasm] + Hexanoate (n-C6:0) [periplasm] -> AMP [cytosol] + H+ [cytosol] + Hexanoyl-CoA (n-C6:0CoA) [cytosol] + Diphosphate [cytosol]
   Genes: WP_011697985.1 or WP_011698221.1

76. Fatty-acid-CoA thioesterase (hexanoate) (FACOAE60)
   H2O + Hexanoyl-CoA (n-C6:0CoA) -> CoA + H+ + Hexanoate (n-C6:0)  (cytosol)

77. Fatty-acid-CoA ligase (octanoate transport via vectoral Co-A coupling) (FACOAL80t2pp)
   ATP [cytosol] + CoA [cytosol] + H+ [periplasm] + Octanoate (n-C8:0) [periplasm] -> AMP [cytosol] + H+ [cytosol] + Octanoyl-CoA (n-C8:0CoA) [cytosol] + Diphosphate [cytosol]
   Genes: WP_011697985.1 or WP_011698221.1

78. Fatty-acid-CoA thioesterase (octanoate) (FACOAE80)
   H2O + Octanoyl-CoA (n-C8:0CoA) -> CoA + H+ + Octanoate (n-C8:0)  (cytosol)

79. Glucosamine-1-phosphate N-acetyltransferase (G1PACT), EC 2.3.1.157
   Acetyl-CoA + D-Glucosamine 1-phosphate -> N-Acetyl-D-glucosamine 1-phosphate + CoA + H+  (cytosol)
   Genes: WP_011697840.1 or WP_011699755.1 or WP_011700078.1

80. UDP-N-acetylglucosamine diphosphorylase (UAGDP), EC 2.7.7.23
   N-Acetyl-D-glucosamine 1-phosphate + H+ + UTP -> Diphosphate + UDP-N-acetyl-D-glucosamine  (cytosol)
   Genes: WP_011697840.1 or WP_011699755.1 or WP_011700078.1

81. UDP-N-acetylglucosamine 1-carboxyvinyltransferase (UAGCVT), EC 2.5.1.7
   Phosphoenolpyruvate + UDP-N-acetyl-D-glucosamine -> Phosphate + UDP-N-acetyl-3-O-(1-carboxyvinyl)-D-glucosamine  (cytosol)
   Genes: WP_011698572.1

82. UDP-N-acetylenolpyruvoylglucosamine reductase (UAPGR), EC 1.3.1.98
   H+ + NADPH + UDP-N-acetyl-3-O-(1-carboxyvinyl)-D-glucosamine -> NADP+ + UDP-N-acetylmuramate  (cytosol)
   Genes: WP_011700267.1

83. UDP-N-acetylmuramoyl-L-alanine synthetase (UAMAS), EC 6.3.2.8
   L-Alanine + ATP + UDP-N-acetylmuramate -> ADP + H+ + Phosphate + UDP-N-acetylmuramoyl-L-alanine  (cytosol)
   Genes: WP_011700266.1

84. UDP-N-acetylmuramoyl-L-alanyl-D-glutamate synthetase (UAMAGS), EC 6.3.2.9
   ATP + D-Glutamate + UDP-N-acetylmuramoyl-L-alanine -> ADP + H+ + Phosphate + UDP-N-acetylmuramoyl-L-alanyl-D-glutamate  (cytosol)
   Genes: WP_083764125.1

85. UDP-N-acetylmuramoyl-L-alanyl-D-glutamyl-meso-2,6-diaminopimelate synthetase (UAAGDS), EC 6.3.2.13
   Meso-2,6-Diaminoheptanedioate + ATP + UDP-N-acetylmuramoyl-L-alanyl-D-glutamate -> ADP + H+ + Phosphate + UDP-N-acetylmuramoyl-L-alanyl-D-gamma-glutamyl-meso-2,6-diaminopimelate  (cytosol)
   Genes: WP_011700262.1

86. Alpha-D-glucose cytidylyltransferase (G1PCTYT), EC 2.7.7.33
   CTP + D-Glucose 1-phosphate + H+ <-> Diphosphate + CDP-glucose  (cytosol)

87. CDP glucose 4 6 dehydratase (CDPGLC46DH), EC 4.2.1.45
   CDP-glucose -> H2O + CDP-4-dehydro-6-deoxy-D-glucose  (cytosol)

88. CDP 4 dehydro 6 deoxyglucose reductase (CDP4D6DGLCRx)
   H+ + NADH + CDP-4-dehydro-6-deoxy-D-glucose -> H2O + NAD+ + CDP-4-dehydro-3-6-dideoxy-D-glucose  (cytosol)

89. CDP abequose synthase (CDPABEQS)
   H+ + NADH + CDP-4-dehydro-3-6-dideoxy-D-glucose -> NAD+ + CDP-abequose  (cytosol)

90. Abequosyl transferase (UDCPAT)
   CDP-abequose + Undecaprenyl diphosphate galactose-rhamnose-mannose -> CDP + H+ + Undecaprenyl diphosphate galactose-rhamnose-mannose-abequose  (cytosol)

91. O-antigen Acetyl-Transferase (OACT)
   Acetyl-CoA + Undecaprenyl diphosphate galactose-rhamnose-mannose-abequose -> CoA + Undecaprenyl diphosphate galactose-rhamnose-mannose-abequose-acetyl  (cytosol)

92. Glucose-1-phosphate thymidylyltransferase (G1PTT), EC 2.7.7.24
   DTTP + D-Glucose 1-phosphate + H+ -> DTDPglucose + Diphosphate  (cytosol)
   Genes: WP_011699114.1

93. DTDPglucose 4,6-dehydratase (TDPGDH), EC 4.2.1.46
   DTDPglucose -> DTDP-4-dehydro-6-deoxy-D-glucose + H2O  (cytosol)
   Genes: WP_011699115.1 or WP_011700013.1 or WP_011700152.1

94. DTDP-4-dehydrorhamnose 3,5-epimerase (TDPDRE), EC 5.1.3.13
   DTDP-4-dehydro-6-deoxy-D-glucose -> DTDP-4-dehydro-6-deoxy-L-mannose  (cytosol)
   Genes: WP_011699116.1

95. DTDP-4-dehydrorhamnose reductase (TDPDRR), EC 1.1.1.133
   DTDP-4-dehydro-6-deoxy-L-mannose + H+ + NADPH -> DTDP-L-rhamnose + NADP+  (cytosol)
   Genes: WP_011698397.1

96. Rhamnosyl transferase (UDCPRT)
   DTDP-L-rhamnose + Undecaprenyl diphosphate galactose -> DTDP + H+ + Undecaprenyl diphosphate galactose-rhamnose  (cytosol)

97. Mannosyl transferase (UDCPMT)
   GDP-D-mannose + Undecaprenyl diphosphate galactose-rhamnose -> GDP + H+ + Undecaprenyl diphosphate galactose-rhamnose-mannose  (cytosol)

98. UTP-glucose-1-phosphate uridylyltransferase (irreversible) (GALUi), EC 2.7.7.9
   D-Glucose 1-phosphate + H+ + UTP -> Diphosphate + UDPglucose  (cytosol)

99. UDPglucose 6-dehydrogenase (UDPGD), EC 1.1.1.22
   H2O + 2 NAD+ + UDPglucose -> 3 H+ + 2 NADH + UDP-D-glucuronate  (cytosol)
   Genes: WP_011700154.1 or WP_011700168.1

100. Glutamine-fructose-6-phosphate transaminase (GF6PTA), EC 2.6.1.16
   D-Fructose 6-phosphate + L-Glutamine -> D-Glucosamine 6-phosphate + L-Glutamate  (cytosol)
   Genes: WP_011698582.1 or WP_011699426.1

101. Phosphoglucosamine mutase (PGAMT), EC 5.4.2.10
   D-Glucosamine 1-phosphate <-> D-Glucosamine 6-phosphate  (cytosol)
   Genes: WP_011697615.1 or WP_011699754.1

102. Glutamate racemase (GLUR), EC 5.1.1.3
   D-Glutamate <-> L-Glutamate  (cytosol)
   Genes: WP_086014344.1

103. Mannose-1-phosphate guanylyltransferase (GDP) (MAN1PT2), EC 2.7.7.22
   GDP + H+ + D-Mannose 1-phosphate -> GDP-D-mannose + Phosphate  (cytosol)
   Genes: WP_011697403.1 or WP_011700122.1

104. Murein D,D-carboxypeptidase (murein5px4p) (periplasm) (MDDCP1ex), EC 3.4.16.4
   H2O + Two disacharide linked murein units, pentapeptide crosslinked tetrapeptide (A2pm->D-ala) (middle of chain) -> D-Alanine + Two disacharide linked murein units, tetrapeptide corsslinked tetrapeptide (A2pm->D-ala) (middle of chain)  (extracellular space)
   Genes: WP_011700840.1

105. Murein D,D-carboxypeptidase (murein5px4px4p) (periplasm) (MDDCP2ex), EC 3.4.16.4
   H2O + Three disacharide linked murein units (pentapeptide crosslinked tetrapeptide (A2pm->D-ala) tetrapeptide corsslinked tetrapeptide (A2pm->D-ala)) (middle of chain) -> D-Alanine + Three disacharide linked murein units (tetrapeptide crosslinked tetrapeptide (A2pm->D-ala) & tetrapeptide corsslinked tetrapeptide (A2pm->D-ala)) (middle of chain)  (extracellular space)
   Genes: WP_011700840.1

106. Murein D,D-carboxypeptidase (murein5p5p) (periplasm) (MDDCP3ex), EC 3.4.16.4
   H2O + Two linked disacharide pentapeptide murein units (uncrosslinked, middle of chain) -> D-Alanine + Two linked disacharide pentapeptide and tetrapeptide murein units (uncrosslinked, middle of chain)  (extracellular space)
   Genes: WP_011700840.1

107. Murein D,D-carboxypeptidase (murein5p4p) (periplasm) (MDDCP4ex), EC 3.4.16.4
   H2O + Two linked disacharide pentapeptide and tetrapeptide murein units (uncrosslinked, middle of chain) -> D-Alanine + Two linked disacharide tetrapeptide murein units (uncrosslinked, middle of chain)  (extracellular space)
   Genes: WP_011700840.1

108. Murein D,D-carboxypeptidase (murein5p3p) (periplasm) (MDDCP5ex), EC 3.4.16.4
   H2O + Two linked disacharide pentapeptide and tripeptide murein units (uncrosslinked, middle of chain) -> D-Alanine + Two linked disacharide tetrapeptide and tripeptide murein units (uncrosslinked, middle of chain)  (extracellular space)
   Genes: WP_011700840.1

109. Myo-inositol 1-phosphatase (MI1PP), EC 3.1.3.25
   H2O + 1D-myo-Inositol 1-phosphate -> Myo-Inositol + Phosphate  (cytosol)
   Genes: WP_011698255.1 or WP_011698947.1

110. Undecaprenyl-diphosphatase (UDCPDP)
   H2O + Undecaprenyl diphosphate -> H+ + Phosphate + Undecaprenyl phosphate  (cytosol)
   Genes: WP_011697596.1

111. Undecaprenol-phosphate galactosephosphotransferase (UDCPGT)
   2 H+ + Undecaprenyl phosphate + UDPgalactose -> UMP + Undecaprenyl diphosphate galactose  (cytosol)

112. Undecaprenyl phosphate 4-amino-4-deoxy L-arabinose synthase (UPLA4NT)
   Undecaprenyl phosphate + Uridine 5''-diphospho-{beta}-4-deoxy-4-amino-L-arabinose -> Undecaprenyl phosphate-4-amino-4-deoxy-L-arabinose + UDP  (cytosol)
   Genes: WP_011699912.1

113. Undecaprenyl phosphate transport (external to cytoplasm) (UDCPPtexi)
   Undecaprenyl phosphate [extracellular space] -> Undecaprenyl phosphate [cytosol]

Genes: WP_011699475.1, WP_011700543.1, WP_011698236.1, WP_083764145.1, WP_011696989.1, WP_011698237.1, WP_011699476.1, WP_041441044.1, WP_083764015.1, WP_011697583.1, WP_011697584.1, WP_011700880.1, WP_011697985.1, WP_011698221.1, WP_011697840.1, WP_011699755.1, WP_011700078.1, WP_011699114.1, WP_011698582.1, WP_011699426.1, WP_086014344.1, WP_011697403.1, WP_011700122.1, WP_011700840.1, WP_011698255.1, WP_011698947.1, WP_011699600.1, WP_011697615.1, WP_011699754.1, WP_011699116.1, WP_011698397.1, WP_011699115.1, WP_011700013.1, WP_011700152.1, WP_011700262.1, WP_011698572.1, WP_041440614.1, WP_083764125.1, WP_011700266.1, WP_011700267.1, WP_011697596.1, WP_011700154.1, WP_011700168.1, WP_011700263.1, WP_011699912.1